Peptidoglycan biosynthesis - Psychrobacillus psychrodurans
KEGG pathway ppsn00550
Organism: Psychrobacillus psychrodurans (Prokaryotes > Bacteria > Bacilli > Psychrobacillus)
Genes are placed on KEGG's reference pathway by orthology. The organism may not use every step.
Class: Metabolism > Glycan biosynthesis and metabolism

Reactions
  UDP-N-acetyl-alpha-D-glucosamine => UDP-N-acetyl-3-(1-carboxyvinyl)-D-glucosamine. Phosphoenolpyruvate + UDP-N-acetyl-alpha-D-glucosamine <=> UDP-N-acetyl-3-(1-carboxyvinyl)-D-glucosamine + Orthophosphate (R00660, EC 2.5.1.7). Catalysed by UDP-N-acetylglucosamine 1-carboxyvinyltransferase: ACQCPR_03430, murA (ACQCPR_03560).
  UDP-N-acetyl-3-(1-carboxyvinyl)-D-glucosamine => UDP-N-acetylmuramate. UDP-N-acetylmuramate + NAD+ <=> UDP-N-acetyl-3-(1-carboxyvinyl)-D-glucosamine + NADH + H+ (R03191, EC 1.3.1.98). Catalysed by UDP-N-acetylmuramate dehydrogenase: murB (ACQCPR_17585).
  UDP-N-acetylmuramate => UDP-N-acetylmuramoyl-L-alanine. ATP + UDP-N-acetylmuramate + L-Alanine <=> ADP + Orthophosphate + UDP-N-acetylmuramoyl-L-alanine (R03193, EC 6.3.2.8). Catalysed by UDP-N-acetylmuramate--alanine ligase: murC (ACQCPR_12555).
  UDP-N-acetylmuramoyl-L-alanine => UDP-N-acetylmuramoyl-L-alanyl-D-glutamate. ATP + UDP-N-acetylmuramoyl-L-alanine + D-Glutamate <=> ADP + Orthophosphate + UDP-N-acetylmuramoyl-L-alanyl-D-glutamate (R02783, EC 6.3.2.9). Catalysed by UDP-N-acetylmuramoylalanine--D-glutamate ligase: murD (ACQCPR_06020).
  UDP-N-acetylmuramoyl-L-alanyl-gamma-D-glutamyl-L-lysine + D-Alanyl-D-alanine => UDPMurNAc(oyl-L-Ala-D-gamma-Glu-L-Lys-D-Ala-D-Ala). ATP + UDP-N-acetylmuramoyl-L-alanyl-gamma-D-glutamyl-L-lysine + D-Alanyl-D-alanine <=> ADP + Orthophosphate + UDPMurNAc(oyl-L-Ala-D-gamma-Glu-L-Lys-D-Ala-D-Ala) (R04573, EC 6.3.2.10). Catalysed by UDP-N-acetylmuramoyl-tripeptide--D-alanyl-D-alanine ligase: ACQCPR_17390, ACQCPR_18325, ACQCPR_18340, ACQCPR_18350.
  UDPMurNAc(oyl-L-Ala-D-gamma-Glu-L-Lys-D-Ala-D-Ala) + di-trans,poly-cis-Undecaprenyl phosphate => MurAc(oyl-L-Ala-D-gamma-Glu-L-Lys-D-Ala-D-Ala)-diphospho-undecaprenol. UDPMurNAc(oyl-L-Ala-D-gamma-Glu-L-Lys-D-Ala-D-Ala) + di-trans,poly-cis-Undecaprenyl phosphate <=> UMP + MurAc(oyl-L-Ala-D-gamma-Glu-L-Lys-D-Ala-D-Ala)-diphospho-undecaprenol (R05629, EC 2.7.8.13). Catalysed by phospho-N-acetylmuramoyl-pentapeptide-transferase: mraY (ACQCPR_06015).
  MurAc(oyl-L-Ala-D-gamma-Glu-L-Lys-D-Ala-D-Ala)-diphospho-undecaprenol => Undecaprenyl-diphospho-N-acetylmuramoyl-(N-acetylglucosamine)-L-alanyl-gamma-D-glutamyl-L-lysyl-D-alanyl-D-alanine. MurAc(oyl-L-Ala-D-gamma-Glu-L-Lys-D-Ala-D-Ala)-diphospho-undecaprenol + UDP-N-acetyl-alpha-D-glucosamine <=> Undecaprenyl-diphospho-N-acetylmuramoyl-(N-acetylglucosamine)-L-alanyl-gamma-D-glutamyl-L-lysyl-D-alanyl-D-alanine + UDP (R05662, EC 2.4.1.227). Catalysed by UDP-N-acetylglucosamine--N-acetylmuramyl-(pentapeptide) pyrophosphoryl-undecaprenol N-acetylglucosamine transferase: ACQCPR_08650.
  UDP-N-acetylmuramoyl-L-alanyl-D-glutamate => UDP-N-acetylmuramoyl-L-alanyl-gamma-D-glutamyl-meso-2,6-diaminopimelate. ATP + UDP-N-acetylmuramoyl-L-alanyl-D-glutamate + meso-2,6-Diaminoheptanedioate <=> ADP + Orthophosphate + UDP-N-acetylmuramoyl-L-alanyl-gamma-D-glutamyl-meso-2,6-diaminopimelate (R02788, EC 6.3.2.13). Catalysed by UDP-N-acetylmuramoyl-L-alanyl-D-glutamate--2,6-diaminopimelate ligase: ACQCPR_05880, ACQCPR_09815, ACQCPR_19380.
  UDP-N-acetylmuramoyl-L-alanyl-gamma-D-glutamyl-meso-2,6-diaminopimelate + D-Alanyl-D-alanine => UDP-N-acetylmuramoyl-L-alanyl-D-glutamyl-6-carboxy-L-lysyl-D-alanyl-D-alanine. ATP + UDP-N-acetylmuramoyl-L-alanyl-gamma-D-glutamyl-meso-2,6-diaminopimelate + D-Alanyl-D-alanine <=> ADP + Orthophosphate + UDP-N-acetylmuramoyl-L-alanyl-D-glutamyl-6-carboxy-L-lysyl-D-alanyl-D-alanine (R04617, EC 6.3.2.10). Catalysed by UDP-N-acetylmuramoyl-tripeptide--D-alanyl-D-alanine ligase: ACQCPR_17390, ACQCPR_18325, ACQCPR_18340, ACQCPR_18350.
  UDP-N-acetylmuramoyl-L-alanyl-D-glutamyl-6-carboxy-L-lysyl-D-alanyl-D-alanine + di-trans,poly-cis-Undecaprenyl phosphate => Undecaprenyl-diphospho-N-acetylmuramoyl-L-alanyl-D-glutamyl-meso-2,6-diaminopimeloyl-D-alanyl-D-alanine. UDP-N-acetylmuramoyl-L-alanyl-D-glutamyl-6-carboxy-L-lysyl-D-alanyl-D-alanine + di-trans,poly-cis-Undecaprenyl phosphate <=> UMP + Undecaprenyl-diphospho-N-acetylmuramoyl-L-alanyl-D-glutamyl-meso-2,6-diaminopimeloyl-D-alanyl-D-alanine (R05630, EC 2.7.8.13). Catalysed by phospho-N-acetylmuramoyl-pentapeptide-transferase: mraY.
  Undecaprenyl-diphospho-N-acetylmuramoyl-L-alanyl-D-glutamyl-meso-2,6-diaminopimeloyl-D-alanyl-D-alanine => Undecaprenyl-diphospho-N-acetylmuramoyl-(N-acetylglucosamine)-L-alanyl-D-glutamyl-meso-2,6-diaminopimeloyl-D-alanyl-D-alanine. Undecaprenyl-diphospho-N-acetylmuramoyl-L-alanyl-D-glutamyl-meso-2,6-diaminopimeloyl-D-alanyl-D-alanine + UDP-N-acetyl-alpha-D-glucosamine <=> Undecaprenyl-diphospho-N-acetylmuramoyl-(N-acetylglucosamine)-L-alanyl-D-glutamyl-meso-2,6-diaminopimeloyl-D-alanyl-D-alanine + UDP (R05032, EC 2.4.1.227). Catalysed by UDP-N-acetylglucosamine--N-acetylmuramyl-(pentapeptide) pyrophosphoryl-undecaprenol N-acetylglucosamine transferase: ACQCPR_08650.
  UDP-N-acetyl-3-(1-carboxyvinyl)-D-glucosamine => UDP-N-acetylmuramate. UDP-N-acetylmuramate + NADP+ <=> UDP-N-acetyl-3-(1-carboxyvinyl)-D-glucosamine + NADPH + H+ (R03192, EC 1.3.1.98). Catalysed by UDP-N-acetylmuramate dehydrogenase: murB.
  D-Alanine <=> D-Alanyl-D-alanine. ATP + 2 D-Alanine <=> ADP + Orthophosphate + D-Alanyl-D-alanine (R01150, EC 6.3.2.4). Catalysed by D-alanine-D-alanine ligase: ACQCPR_17395.
  di-trans,poly-cis-Undecaprenol => di-trans,poly-cis-Undecaprenyl phosphate. ATP + di-trans,poly-cis-Undecaprenol <=> ADP + di-trans,poly-cis-Undecaprenyl phosphate (R05626, EC 2.7.1.66). Catalysed by undecaprenol kinase: ACQCPR_11200.
  trans,trans-Farnesyl diphosphate => di-trans,poly-cis-Undecaprenyl diphosphate. trans,trans-Farnesyl diphosphate + 8 Isopentenyl diphosphate <=> di-trans,poly-cis-Undecaprenyl diphosphate + 8 Diphosphate (R06447, EC 2.5.1.31). Catalysed by undecaprenyl diphosphate synthase: ACQCPR_06640.
  di-trans,poly-cis-Undecaprenyl diphosphate => di-trans,poly-cis-Undecaprenyl phosphate. di-trans,poly-cis-Undecaprenyl diphosphate + H2O <=> di-trans,poly-cis-Undecaprenyl phosphate + Orthophosphate (R05627, EC 3.6.1.27). Catalysed by undecaprenyl-diphosphatase: ACQCPR_01325, ACQCPR_04375.

Other genes on the map
  ACQCPR_07970: PBP1A family penicillin-binding protein [K05366; EC 2.4.99.28, 3.4.16.4]
  ACQCPR_13110: transglycosylase domain-containing protein [K18770; EC 2.4.99.28, 3.4.16.4]
  ACQCPR_03270: transglycosylase domain-containing protein [K21464; EC 2.4.99.28, 3.4.16.4]
  ACQCPR_05810: FtsW/RodA/SpoVE family cell cycle protein [K03588; EC 2.4.99.28]
  ACQCPR_06025: FtsW/RodA/SpoVE family cell cycle protein [K03588; EC 2.4.99.28]
  ACQCPR_17415: FtsW/RodA/SpoVE family cell cycle protein [K05837; EC 2.4.99.28]
  ACQCPR_06005: penicillin-binding transpeptidase domain-containing protein [K08724]
  ACQCPR_06010: penicillin-binding transpeptidase domain-containing protein [K08384]
  ACQCPR_11045: peptidoglycan D,D-transpeptidase FtsI family protein [K21465]
  ACQCPR_00060: serine hydrolase [K07258; EC 3.4.16.4]
  ACQCPR_07600: D-alanyl-D-alanine carboxypeptidase family protein [K07258; EC 3.4.16.4]
  ACQCPR_18740: D-alanyl-D-alanine carboxypeptidase family protein [K07258; EC 3.4.16.4]
  dacB (ACQCPR_02765): (GenBank) D-alanyl-D-alanine carboxypeptidase/D-alanyl-D-alanine endopeptidase [K07259; EC 3.4.16.4, 3.4.21.-]
  ACQCPR_17485: M15 family metallopeptidase [K07260; EC 3.4.17.14]
  ACQCPR_12460: transglycosylase domain-containing protein [K03693]
